Acylcarnitine Dodeca-3,6-dienedioylcarnitine (PW125513)

Organism: Homo sapiens
Category: Metabolic

Description
Dodeca-3,6-dienedioylcarnitine is an acylcarnitine. The general role of acylcarnitines is to transport acyl-groups, organic acids and fatty acids, from the cytoplasm into the mitochondria so that they can be broken down to produce energy. As part of this process, dodeca-3,6-dienedioic acid is first transported into the cell via the long-chain fatty acid transport protein 1 (FATP1). Once inside the cell it undergoes a reaction to form an acyl-CoA derivative called dodeca-3,6-dienedioyl-CoA. This reaction is facilitated by the long-chain fatty-acid CoA ligase 1 protein, which adds a CoA moiety to appropriate acyl groups. Many acyl-CoA groups will then further react with other zwitterionic compounds such as carnitine (to form acylcarnitines) and amino acids (to form acyl amides). The carnitine needed to form acylcarnitines inside the cell is transported into the cell by the organic cation/carnitine transporter 2. In forming an acylcarnitine derivative, dodeca-3,6-dienedioyl-CoA reacts with L-carnitine to form dodeca-3,6-dienedioylcarnitine. This reaction is catalyzed by carnitine O-palmitoyltransferase. This enzyme resides in the mitochondrial outer membrane. While this reaction takes place, the dodeca-3,6-dienedioylcarnitine is moved into the mitochondrial intermembrane space. Following the reaction, the newly synthesized acylcarnitine is transported into the mitochondrial matrix by a mitochondrial carnitine/acylcarnitine carrier protein found in the mitochondrial inner membrane. Once in the matrix, dodeca-3,6-dienedioylcarnitine can react with the carnitine O-palmitoyltransferase 2 enzyme found in the mitochondrial inner membrane to once again form dodeca-3,6-dienedioyl-CoA and L-carnitine. Dodeca-3,6-dienedioyl-CoA then enters into the mitochondrial beta-oxidation pathway to form aceytl-CoA. Acetyl-CoA can go on to enter the TCA cycle, or it can react with L-carnitine to form L-acetylcarnitine in a reaction catalyzed by Carnitine O-acetyltransferase. This reaction can occur in both directions, and L-acetylcarnitine and CoA can react to form acetyl-CoA and L-carnitine in certain circumstances. Finally, acetyl-CoA in the cytosol can be catalyzed by acetyl-CoA carboxylase 1 to form malonyl-CoA, which inhibits the action of carnitine O-palmitoyltransferase 1, thereby preventing dodeca-3,6-dienedioylcarnitine from forming and thereby preventing it from being transported into the mitochondria.

Reactions among these elements
1. Malonyl-CoA => Acetyl-CoA + Carbon dioxide; catalysed by Malonyl-CoA decarboxylase, mitochondrial (MLYCD)
2. Acetyl-CoA + L-Carnitine <=> L-Acetylcarnitine + Coenzyme A; catalysed by Carnitine O-acetyltransferase (CRAT)
3. L-Acetylcarnitine + L-Carnitine => Acetyl-CoA + Coenzyme A; catalysed by Carnitine O-acetyltransferase (CRAT)
4. Acetyl-CoA => Malonyl-CoA; catalysed by Acetyl-CoA carboxylase 1 (ACACA)

Proteins
Carnitine O-palmitoyltransferase 1, liver isoform (CPT1A, P50416); Long-chain fatty acid transport protein 1 (SLC27A1, Q6PCB7); Mitochondrial carnitine/acylcarnitine carrier protein (SLC25A20, O43772); Long-chain-fatty-acid--CoA ligase 1 (ACSL1, P33121); Acetyl-CoA carboxylase 1 (ACACA, Q13085); Malonyl-CoA decarboxylase, mitochondrial (MLYCD, O95822); Carnitine O-palmitoyltransferase 2, mitochondrial (CPT2, P23786); Carnitine O-acetyltransferase (CRAT, P43155); Transporter

Genes in the diagram
SLC22A5

Compounds and other labels in the diagram
Acetyl-CoA; Adenosine monophosphate; Adenosine triphosphate; Biotin; Carbon dioxide; Coenzyme A; Fatty Acids; L-Acetylcarnitine; L-Carnitine; Magnesium; Malonyl-CoA; Manganese; Pyrophosphate